Phenylacetate degradation in Sulfitobacter sabulilitoris

Class: Aromatic compound metabolism. Proteins placed by automatic annotation (unreviewed entries).

Member: phenylacetate--CoA ligase (EC 6.2.1.30). Genes: paaF (FDT80_09115, A0A5S3PGK3)
  2-phenylacetate + ATP + CoA = phenylacetyl-CoA + AMP + diphosphate [RHEA:20956]
